Multi-process regulation > RAM (Regulation of Ace2 and Morphogenesis) signalling
Micromonas commoda, MapMan bin assignment (PLAZA 5.0)

Identifier: 27.12
Parent bin: Multi-process regulation
Child terms with annotated genes: Multi-process regulation > RAM (Regulation of Ace2 and Morphogenesis) signalling > protein kinase component (NDR) (1); Multi-process regulation > RAM (Regulation of Ace2 and Morphogenesis) signalling > NDR-activator component (MOB1/2) (1); Multi-process regulation > RAM (Regulation of Ace2 and Morphogenesis) signalling > protein kinase component (SIK1) (1); Multi-process regulation > RAM (Regulation of Ace2 and Morphogenesis) signalling > scaffold component (MO25) (1); Multi-process regulation > RAM (Regulation of Ace2 and Morphogenesis) signalling > scaffold component (FRY) (1)

Multi-process regulation > RAM (Regulation of Ace2 and Morphogenesis) signalling > protein kinase component (NDR) (1):
- MCO10G147

Multi-process regulation > RAM (Regulation of Ace2 and Morphogenesis) signalling > NDR-activator component (MOB1/2) (1):
- MCO16G279

Multi-process regulation > RAM (Regulation of Ace2 and Morphogenesis) signalling > protein kinase component (SIK1) (1):
- MCO12G367

Multi-process regulation > RAM (Regulation of Ace2 and Morphogenesis) signalling > scaffold component (MO25) (1):
- MCO07G744

Multi-process regulation > RAM (Regulation of Ace2 and Morphogenesis) signalling > scaffold component (FRY) (1):
MCO10G374
